Organism: Arabidopsis thaliana
Source: MapMan bin assignment (MapMan store resource 532)

Genes assigned to this bin (1):
- PEX4 (peroxin4)

MapMan bin: Protein translocation > peroxisome > importomer translocation system > receptor monoubiquitination system > ubiquitin conjugating component Pex4
Identifier: 23.4.1.3.1
Parent bin: Protein translocation > peroxisome > importomer translocation system > receptor monoubiquitination system
